Biotin biosynthesis in Cyclobacterium marinum DSM 745

Genome GCF_000222485.1 (Bacteroidota); 3 of 8 orthologous groups present.

- UbiE, Ubiquinone/menaquinone biosynthesis C-methylase UbiE/MenG (COG2226): CYCMA_RS00135 (WP_014018111.1, 258 aa), CYCMA_RS06340 (WP_014019353.1, 209 aa), CYCMA_RS08985 (WP_014019869.1, 240 aa), CYCMA_RS10280 (WP_014020128.1, 238 aa), CYCMA_RS13595 (WP_041934676.1, 254 aa), CYCMA_RS17330 (WP_014021509.1, 279 aa), CYCMA_RS17745 (WP_014021595.1, 240 aa), CYCMA_RS19615 (WP_014021955.1, 207 aa), CYCMA_RS20205 (WP_014022073.1, 236 aa), CYCMA_RS23355 (WP_014022692.1, 235 aa), CYCMA_RS25385 (WP_014020153.1, 217 aa)
- BioF, 7-keto-8-aminopelargonate synthetase (COG0156; EC 2.3.1.47): CYCMA_RS10265 (WP_014020125.1, 352 aa), CYCMA_RS12470 (WP_014020556.1, 398 aa), CYCMA_RS21560 (WP_014022347.1, 416 aa)
  6-carboxyhexanoyl-[ACP] + L-alanine + H(+) = (8S)-8-amino-7-oxononanoate + holo-[ACP] + CO2
- BirA2, Biotin-protein ligase (COG0340; EC 6.3.4.15): CYCMA_RS17250 (WP_014021493.1, 253 aa)
  biotin + L-lysyl-[protein] + ATP = N(6)-biotinyl-L-lysyl-[protein] + AMP + diphosphate + H(+)
Not found in this genome: CypX (COG2124), BioW (COG1424), BioA (COG0161), BioD (COG0132), BioB (COG0502)
